Organism: Fusarium ambrosium. Proteins placed by automatic annotation (unreviewed entries).

Sub-pathway: dimethylallyl diphosphate from isopentenyl diphosphate
Step 1 of 1: isopentenyl-diphosphate Delta-isomerase (EC 5.3.3.2). Genes: CDV31_012462 (A0A428T9U4)
  isopentenyl diphosphate = dimethylallyl diphosphate [RHEA:23284]

Pathway: dimethylallyl diphosphate biosynthesis (isoprenoid biosynthesis) in Fusarium ambrosium.
